Organism: Ramlibacter humi. Proteins placed by automatic annotation (unreviewed entries).

Sub-pathway: prephenate from chorismate
Step 1 of 1: chorismate mutase (EC 5.4.99.5); prephenate dehydratase (EC 4.2.1.51). Genes: pheA (EZ216_14455, A0A4Z0BLU2)
  chorismate = prephenate [RHEA:13897]
  prephenate + H(+) = 3-phenylpyruvate + CO2 + H2O [RHEA:21648]

Pathway: prephenate biosynthesis (metabolic intermediate biosynthesis) in Ramlibacter humi.
